Pathway: Riboflavin metabolism - Weissella coleopterorum
KEGG pathway wco00740
Organism: Weissella coleopterorum (Prokaryotes > Bacteria > Bacilli > Weissella)
Genes are placed on KEGG's reference pathway by orthology. The organism may not use every step.
Class: Metabolism > Metabolism of cofactors and vitamins

[Reactions]
5-Amino-6-(5'-phospho-D-ribitylamino)uracil => 5-Amino-6-(1-D-ribitylamino)uracil. 5-Amino-6-(5'-phospho-D-ribitylamino)uracil + H2O <=> 5-Amino-6-(1-D-ribitylamino)uracil + Orthophosphate (R07280, EC 3.1.3.104). Catalysed by 5-amino-6-(5-phospho-D-ribitylamino)uracil phosphatase: G7084_06515.
Riboflavin => FMN. ATP + Riboflavin <=> ADP + FMN (R00549, EC 2.7.1.26). Catalysed by riboflavin kinase / FMN adenylyltransferase: ribF (G7084_06085).
FMN => FAD. ATP + FMN <=> Diphosphate + FAD (R00161, EC 2.7.7.2). Catalysed by riboflavin kinase / FMN adenylyltransferase: ribF.
Dimethylallyl diphosphate => Dimethylallyl phosphate. Dimethylallyl diphosphate + H2O <=> Dimethylallyl phosphate + Orthophosphate (R12896, EC 3.6.1.-). Catalysed by ADP-ribose diphosphatase: G7084_06320.
Prenol => Dimethylallyl phosphate. Prenol + ATP <=> Dimethylallyl phosphate + ADP (R12897, EC 2.7.1.-). Catalysed by hydroxyethylthiazole kinase: thiM (G7084_02440).
